Lipid metabolism > sphingolipid biosynthesis > ceramide synthase (LOH)
Cucumis sativus L., MapMan bin assignment (PLAZA 5.0)

Identifier: 5.4.6
Parent bin: Lipid metabolism > sphingolipid biosynthesis

Genes assigned to this bin (2):
- CsaV3_5G018870
- CsaV3_7G008620
